Glutathione biosynthesis in Streptococcus gallolyticus

Class: Sulfur metabolism. Proteins placed by automatic annotation (unreviewed entries).

Sub-pathway: glutathione from L-cysteine and L-glutamate
Step 1 of 2: glutamate--cysteine ligase (EC 6.3.2.2); glutathione synthase (EC 6.3.2.3). Genes: gshAB (SAMN05660328_10518, A0A1I7IGG8)
  L-cysteine + L-glutamate + ATP = gamma-L-glutamyl-L-cysteine + ADP + phosphate + H(+) [RHEA:13285]
  gamma-L-glutamyl-L-cysteine + glycine + ATP = glutathione + ADP + phosphate + H(+) [RHEA:13557]
